Organism: Cellulosilyticum lentocellum DSM 5427. Proteins placed by automatic annotation (unreviewed entries).

Sub-pathway: N(1)-(5-phospho-D-ribosyl)glycinamide from 5-phospho-alpha-D-ribose 1-diphosphate
Step 1 of 2: amidophosphoribosyltransferase (EC 2.4.2.14). Genes: purF (Clole_1468, F2JJ35), Clole_1571 (F2JKP3)
  5-phospho-beta-D-ribosylamine + L-glutamate + diphosphate = 5-phospho-alpha-D-ribose 1-diphosphate + L-glutamine + H2O [RHEA:14905]
Step 2 of 2: phosphoribosylamine--glycine ligase (EC 6.3.4.13). Genes: purD (Clole_1471, F2JJ38)
  5-phospho-beta-D-ribosylamine + glycine + ATP = N(1)-(5-phospho-beta-D-ribosyl)glycinamide + ADP + phosphate + H(+) [RHEA:17453]

Sub-pathway: N(2)-formyl-N(1)-(5-phospho-D-ribosyl)glycinamide from N(1)-(5-phospho-D-ribosyl)glycinamide (10-formyl THF route)
Step 1 of 1: phosphoribosylglycinamide formyltransferase 1 (EC 2.1.2.2). Genes: purN (Clole_1470, F2JJ37)
  N(1)-(5-phospho-beta-D-ribosyl)glycinamide + (6R)-10-formyltetrahydrofolate = N(2)-formyl-N(1)-(5-phospho-beta-D-ribosyl)glycinamide + (6S)-5,6,7,8-tetrahydrofolate + H(+) [RHEA:15053]

Sub-pathway: 5-amino-1-(5-phospho-D-ribosyl)imidazole from N(2)-formyl-N(1)-(5-phospho-D-ribosyl)glycinamide
Step 2 of 2: phosphoribosylformylglycinamidine cyclo-ligase (EC 6.3.3.1). Genes: purM (Clole_1469, F2JJ36)
  2-formamido-N(1)-(5-O-phospho-beta-D-ribosyl)acetamidine + ATP = 5-amino-1-(5-phospho-beta-D-ribosyl)imidazole + ADP + phosphate + H(+) [RHEA:23032]

Sub-pathway: 5-amino-1-(5-phospho-D-ribosyl)imidazole-4-carboxylate from 5-amino-1-(5-phospho-D-ribosyl)imidazole (N5-CAIR route)
Step 2 of 2: 5-(carboxyamino)imidazole ribonucleotide mutase (EC 5.4.99.18). Genes: purE (Clole_1466, F2JJ33), purE (Clole_3961, F2JKC4)
  5-carboxyamino-1-(5-phospho-D-ribosyl)imidazole + H(+) = 5-amino-1-(5-phospho-D-ribosyl)imidazole-4-carboxylate [RHEA:13193]

Sub-pathway: 5-amino-1-(5-phospho-D-ribosyl)imidazole-4-carboxamide from 5-amino-1-(5-phospho-D-ribosyl)imidazole-4-carboxylate
Step 1 of 2: phosphoribosylaminoimidazolesuccinocarboxamide synthase (EC 6.3.2.6). Genes: purC (Clole_1467, F2JJ34)
  5-amino-1-(5-phospho-D-ribosyl)imidazole-4-carboxylate + L-aspartate + ATP = (2S)-2-[5-amino-1-(5-phospho-beta-D-ribosyl)imidazole-4-carboxamido]succinate + ADP + phosphate + 2 H(+) [RHEA:22628]
Step 2 of 2: adenylosuccinate lyase (EC 4.3.2.2). Genes: Clole_2465 (F2JGS9)
  N(6)-(1,2-dicarboxyethyl)-AMP = fumarate + AMP [RHEA:16853]
  (2S)-2-[5-amino-1-(5-phospho-beta-D-ribosyl)imidazole-4-carboxamido]succinate = 5-amino-1-(5-phospho-beta-D-ribosyl)imidazole-4-carboxamide + fumarate [RHEA:23920]

Pathway: IMP biosynthesis via de novo pathway (purine metabolism) in Cellulosilyticum lentocellum DSM 5427.
